Organism: Halogranum gelatinilyticum. Proteins placed by automatic annotation (unreviewed entries).

Sub-pathway: NAD(+) from deamido-NAD(+) (ammonia route)
Step 1 of 1: NAD(+) synthase (EC 6.3.1.5). Genes: nadE (SAMN04487949_3084, A0A1G9XQC5)
  deamido-NAD(+) + NH4(+) + ATP = AMP + diphosphate + NAD(+) + H(+) [RHEA:21188]

Sub-pathway: NAD(+) from nicotinamide D-ribonucleotide
Step 1 of 1: nicotinamide-nucleotide adenylyltransferase (EC 2.7.7.1). Genes: SAMN04487949_0840 (A0A1G9QFR9)
  beta-nicotinamide D-ribonucleotide + ATP + H(+) = diphosphate + NAD(+) [RHEA:21360]

Sub-pathway: nicotinate D-ribonucleotide from nicotinate
Step 1 of 1: nicotinate phosphoribosyltransferase (EC 6.3.4.21). Genes: SAMN04487949_3201 (A0A1G9XZR9)
  5-phospho-alpha-D-ribose 1-diphosphate + nicotinate + ATP + H2O = nicotinate beta-D-ribonucleotide + ADP + phosphate + diphosphate [RHEA:36163]

Sub-pathway: quinolinate from L-kynurenine
Step 2 of 3: kynureninase (EC 3.7.1.3). Genes: SAMN04487949_2431 (A0A1G9VN59)
  L-kynurenine + H2O = anthranilate + L-alanine + H(+) [RHEA:16813]
  3-hydroxy-L-kynurenine + H2O = 3-hydroxyanthranilate + L-alanine + H(+) [RHEA:25143]

Sub-pathway: quinolinate from iminoaspartate
Step 1 of 1: quinolinate synthase (EC 2.5.1.72). Genes: nadA (SAMN04487949_2159, A0A1G9UEM1)
  iminosuccinate + dihydroxyacetone phosphate = quinolinate + phosphate + 2 H2O + H(+) [RHEA:25888]

Sub-pathway: nicotinate D-ribonucleotide from quinolinate
Step 1 of 1: nicotinate-nucleotide diphosphorylase (carboxylating) (EC 2.4.2.19). Genes: SAMN04487949_2161 (A0A1G9UER0)
  nicotinate beta-D-ribonucleotide + CO2 + diphosphate = quinolinate + 5-phospho-alpha-D-ribose 1-diphosphate + 2 H(+) [RHEA:12733]

Not placed at a step:
Other members. Genes: SAMN04487949_2160 (A0A1G9UEQ2)

Pathway: NAD(+) biosynthesis (cofactor biosynthesis) in Halogranum gelatinilyticum.
